Organism: Janibacter limosus. Proteins placed by automatic annotation (unreviewed entries).

Member: trehalose-phosphatase (EC 3.1.3.12). Genes: otsB (EXU32_13720, A0A4P6MU67)
  alpha,alpha-trehalose 6-phosphate + H2O = alpha,alpha-trehalose + phosphate [RHEA:23420]

Pathway: trehalose biosynthesis (glycan biosynthesis) in Janibacter limosus.
